# Faecalibacterium duncaniae NB2B-19-DCM

Carbohydrate-active enzymes of this genome, by CAZy family (locus or protein name [GenBank protein]).
Taxonomy ID: 411483
Lineage: cellular organisms; Bacteria; Bacillati; Bacillota; Clostridia; Eubacteriales; Oscillospiraceae; Faecalibacterium
Glycoside Hydrolases (GH) in 40 proteins; GlycosylTransferases (GT) in 30 proteins; Carbohydrate Esterases (CE) in 5 proteins; Carbohydrate-Binding Modules (CBM) in 6 proteins

GH1 (4): NKF69_00370 [UTB40287.1]; NKF69_04010 [UTB40965.1]; NKF69_11345 [UTB39864.1]; NKF69_12085 [UTB39990.1]
GH2 (6): NKF69_09055 [UTB39442.1]; NKF69_04040 (UidA) [UTB40971.1]; NKF69_00460 [UTB40305.1]; NKF69_11355 [UTB39866.1]; NKF69_12675 [UTB40104.1]; NKF69_12900 [UTB40148.1]
GH3 (4): NKF69_08190 [UTB39279.1]; NKF69_11375 (fragment) [UTB39870.1]; NKF69_00430 [UTB40299.1]; NKF69_06100 (NagZ) [UTB41356.1]
GH13 (5): NKF69_09510 (fragment) [UTB39526.1]; NKF69_08680 (fragment) [UTB39370.1]; NKF69_10295 [UTB39667.1]; NKF69_00970 [UTB40398.1]; NKF69_09505 (fragment) [UTB39525.1]
GH23 (1): NKF69_07795 [UTB39203.1]
GH25 (2): NKF69_01420 [UTB40482.1]; NKF69_00840 [UTB40376.1]
GH28 (1): NKF69_03665 [UTB40901.1]
GH31 (2): NKF69_09105 [UTB39451.1]; NKF69_06760 [UTB39012.1]
GH32 (1): NKF69_01010 [UTB40406.1]
GH36 (2): NKF69_11145 [UTB39829.1]; NKF69_09065 [UTB39443.1]
GH43 (1): NKF69_11360 [UTB39867.1]
GH77 (2): NKF69_06555 (MalQ) [UTB41437.1]; NKF69_01160 (MalQ) [UTB40432.1]
GH78 (1): NKF69_11370 [UTB39869.1]
GH94 (1): NKF69_03150 [UTB40802.1]
GH105 (1): NKF69_03660 [UTB40900.1]
GH112 (1): NKF69_10640 (GnpA) [UTB39732.1]
GH172 (1): NKF69_09115 [UTB41476.1]
GH190 (1): NKF69_04535 [UTB41070.1]
GT2 (14): NKF69_04640 [UTB41090.1]; NKF69_12165 [UTB40004.1]; NKF69_00535 [UTB40317.1]; NKF69_04690 [UTB41100.1]; NKF69_04760 [UTB41113.1]; NKF69_04765 [UTB41114.1]; NKF69_04700 [UTB41102.1]; NKF69_12185 [UTB40007.1]; NKF69_11595 [UTB39904.1]; NKF69_11915 [UTB39961.1]; NKF69_02435 [UTB40667.1]; NKF69_04780 [UTB41117.1]; NKF69_12190 [UTB40008.1]; NKF69_04775 [UTB41116.1]
GT2+GT2 (2): NKF69_11600 [UTB39905.1]; NKF69_02540 [UTB40683.1]
GT4 (3): NKF69_04755 [UTB41112.1]; NKF69_08160 [UTB39274.1]; NKF69_03590 [UTB40886.1]
GT5 (1): NKF69_00875 [UTB40383.1]
GT28 (1): NKF69_12615 (MurG) [UTB40092.1]
GT32 (1): NKF69_12175 [UTB40006.1]
GT35 (1): NKF69_11115 (GlgP) [UTB39823.1]
GT51 (2): NKF69_08340 [UTB39308.1]; NKF69_04205 [UTB41004.1]
GT119 (3): NKF69_11080 [UTB39816.1]; NKF69_12620 [UTB40093.1]; NKF69_04170 [UTB40997.1]
GT122 (2): NKF69_12180 [UTB41492.1]; NKF69_04770 [UTB41115.1]
CE4 (1): NKF69_07780 [UTB39200.1]
CE8 (1): NKF69_01565 [UTB40511.1]
CE9 (3): NKF69_10480 [UTB39702.1]; NKF69_00590 (NagA) [UTB40328.1]; NKF69_01775 (NagA) [UTB40547.1]
CBM13 (2): NKF69_06605 [UTB38982.1]; NKF69_01435 [UTB40485.1]
CBM48+GH13 (3): NKF69_10300 (GlgB) [UTB39668.1]; NKF69_00810 (PulA) [UTB40370.1]; NKF69_00860 (GlgB) [UTB40380.1]
CBM50 (1): NKF69_04850 [UTB41130.1]